Organism: Musa acuminata
Source: MapMan bin assignment (PLAZA 5.0)

Genes assigned to this bin (1):
- Ma07_g03620

MapMan bin: Photosynthesis > photophosphorylation > chlororespiration > NADH dehydrogenase-like (NDH) complex > assembly and maintenance > ndhA-specific mRNA splicing factor
Identifier: 1.1.8.1.6.1
Parent bin: Photosynthesis > photophosphorylation > chlororespiration > NADH dehydrogenase-like (NDH) complex > assembly and maintenance
